Riboflavin biosynthesis in Pseudodesulfovibrio alkaliphilus

Class: Cofactor biosynthesis. Proteins placed by automatic annotation (unreviewed entries).

Sub-pathway: 2-hydroxy-3-oxobutyl phosphate from D-ribulose 5-phosphate
Step 1 of 1: 3,4-dihydroxy-2-butanone-4-phosphate synthase (EC 4.1.99.12). Genes: ribB (GKC30_14090, A0A7K1KRQ3)
  D-ribulose 5-phosphate = (2S)-2-hydroxy-3-oxobutyl phosphate + formate + H(+) [RHEA:18457]
Step 1 of 1: 3,4-dihydroxy-2-butanone-4-phosphate synthase (EC 4.1.99.12); GTP cyclohydrolase II (EC 3.5.4.25). Genes: ribBA (GKC30_02595, A0A7K1KKD0)
  D-ribulose 5-phosphate = (2S)-2-hydroxy-3-oxobutyl phosphate + formate + H(+) [RHEA:18457]
  GTP + 4 H2O = 2,5-diamino-6-hydroxy-4-(5-phosphoribosylamino)-pyrimidine + formate + 2 phosphate + 3 H(+) [RHEA:23704]

Sub-pathway: 5-amino-6-(D-ribitylamino)uracil from GTP
Step 2 of 4: diaminohydroxyphosphoribosylaminopyrimidine deaminase (EC 3.5.4.26); 5-amino-6-(5-phosphoribosylamino)uracil reductase (EC 1.1.1.193). Genes: ribD (GKC30_02610, A0A7K1KKU3)
  2,5-diamino-6-hydroxy-4-(5-phosphoribosylamino)-pyrimidine + H2O + H(+) = 5-amino-6-(5-phospho-D-ribosylamino)uracil + NH4(+) [RHEA:21868]
  5-amino-6-(5-phospho-D-ribitylamino)uracil + NADP(+) = 5-amino-6-(5-phospho-D-ribosylamino)uracil + NADPH + H(+) [RHEA:17845]

Sub-pathway: riboflavin from 2-hydroxy-3-oxobutyl phosphate and 5-amino-6-(D-ribitylamino)uracil
Step 1 of 2: 6,7-dimethyl-8-ribityllumazine synthase (EC 2.5.1.78). Genes: ribH (GKC30_02590, A0A7K1KKC8)
  (2S)-2-hydroxy-3-oxobutyl phosphate + 5-amino-6-(D-ribitylamino)uracil = 6,7-dimethyl-8-(1-D-ribityl)lumazine + phosphate + 2 H2O + H(+) [RHEA:26152]
